Organism: Plasmodium malariae. Proteins placed by automatic annotation (unreviewed entries).

Sub-pathway: succinate from succinyl-CoA (ligase route)
Step 1 of 1: succinate--CoA ligase (ADP-forming) (EC 6.2.1.5). Genes: PmUG01_09018100 (PMUG01_09018100, A0A1C3KCE6), PmUG01_13028600 (PMUG01_13028600, A0A1D3TCX4)
  succinate + ATP + CoA = succinyl-CoA + ADP + phosphate [RHEA:17661]

Sub-pathway: fumarate from succinate (eukaryal route)
Step 1 of 1: succinate dehydrogenase (EC 1.3.5.1). Genes: SDHA (PMUG01_10045600, A0A1A8VSC0), PmUG01_14047700 (PMUG01_14047700, A0A1D3TEQ3)
  a quinone + succinate = fumarate + a quinol [RHEA:40523]

Pathway: tricarboxylic acid cycle (carbohydrate metabolism) in Plasmodium malariae.
